NTL8 targets
Arabidopsis thaliana, PlantRegMap

Transcription factor gene: AT2G27300

Targets with a motif in open or footprinted chromatin (188):
AT1G55690 BSK6 ERL2 LAS ECT2 PHYB AT2G40980 AT4G21660 TOC64-III SUT2 AT4G10510 NAP7 PDE247 AT1G19690 AT5G18490 AT4G24910 YUC8 AGL101 MIR391 AT5G40690 AT5G04830 AT5G20310 UMAMIT37 ERF1-1 CXIP1
AT2G30840 AT4G02880 AT5G06520 AT1G07560 AT1G10690 U1A AT2G05765 AT4G36680 RABG3d AT2G23270 AT3G25099 AT2G18193 ABCG43 CYP718 AT4G21630 AT1G29600 AT3G25600 AT3G02468 AIP2 AT2G18840 AT2G36300 AT5G57815 AT5G19875 SULTR4;2 AT1G62820
AT5G39785 AT1G14315 TTL3 AT3G62630 AT4G00467 UPF3 AT5G66568 AT1G77350 AT5G40400 AT3G59840 MGE1 AT2G28230 AT3G15770 AT2G44090 AT3G26010 NPR3 TGA1 RPT2b AT5G47890 AT1G67856 AT4G26288 SAMDC CDC45 NAC050 ABCF3
RAT5 AT1G17310 CSLB01 AT1G52330 AT4G33666 UVR8 AT5G15390 AT2G27950 NRP1 SSL1 RHD1 AT1G07210 AT1G09110 AT3G08530 AT4G19220 AT2G05910 AT4G35220 AT3G46600 CRK5 TET2 AT2G41780 AT1G04990 AT3G56360 AT5G22660 CAND1
AT3G10680 AT5G13140 3xHMG-box2 AT5G03870 CEN2 AT4G38710 FACE2 AT2G32600 GCL1 CPK5 TOC33 ARF11 AT3G59540 AT3G24580 LCV1 UMAMIT15 AT1G69460 AT2G46995 IQD16 OBP2 MS3 GrxC5 AT5G41780 AT1G72950 AT4G03505
AT1G50930 PYM SAC52 NFU5 SYN3 FBP AT2G26230 AT2G28240 AT4G00290 AT5G38610 GDU4 AT5G21960 AT2G33170 WRKY23 AT5G35690 CYS1 AT5G21080 RLP56 GA3OX1 WRKY11 AT4G04190 SAF1 AT3G62450 AT4G32060 MEE34
MYB1 AT1G33970 AT2G41640 AT4G11630 PP2-B11 AT1G69630 RPT5B WRKY33 AT3G03060 AT3G53970 MOL1 AT5G42210 AT1G77340 AT1G05700 PTR6 Toc90 AT1G69470 AT3G54130 AT3G15760 CID10 AT5G55150 OFP5 PTAC16 AT3G24570 AT1G34220
AT4G10430 AT1G19480 EMB2296 TAF2 AT1G73340 AT4G36032 AT5G06370 AT1G64618 AT5G22390 AT3G63290 AT3G10845 AT5G19350 CYP88A3
